Organism: Stackebrandtia endophytica. Proteins placed by automatic annotation (unreviewed entries).

Sub-pathway: CoA from (R)-pantothenate
Step 1 of 5: pantothenate kinase (EC 2.7.1.33). Genes: coaX (FB566_2576, A0A543AWT6)
  (R)-pantothenate + ATP = (R)-4'-phosphopantothenate + ADP + H(+) [RHEA:16373]
Step 3 of 5: phosphopantothenoylcysteine decarboxylase (EC 4.1.1.36); phosphopantothenate--cysteine ligase (CTP) (EC 6.3.2.5). Genes: coaBC (FB566_5221, A0A543B462)
  N-[(R)-4-phosphopantothenoyl]-L-cysteine + H(+) = (R)-4'-phosphopantetheine + CO2 [RHEA:16793]
  (R)-4'-phosphopantothenate + L-cysteine + CTP = N-[(R)-4-phosphopantothenoyl]-L-cysteine + CMP + diphosphate + H(+) [RHEA:19397]
Step 4 of 5: pantetheine-phosphate adenylyltransferase (EC 2.7.7.3). Genes: coaD (FB566_4264, A0A543B1F8)
  (R)-4'-phosphopantetheine + ATP + H(+) = 3'-dephospho-CoA + diphosphate [RHEA:19801]
Step 5 of 5: dephospho-CoA kinase (EC 2.7.1.24). Genes: coaE (FB566_5171, A0A543B3Z6)
  3'-dephospho-CoA + ATP = ADP + CoA + H(+) [RHEA:18245]

Pathway: coenzyme A biosynthesis (cofactor biosynthesis) in Stackebrandtia endophytica.
